Pyridoxal 5'-phosphate salvage in Alkalimonas amylolytica

Class: Cofactor metabolism. Proteins placed by automatic annotation (unreviewed entries).

Sub-pathway: pyridoxal 5'-phosphate from pyridoxine 5'-phosphate
Step 1 of 1: pyridoxal 5'-phosphate synthase (EC 1.4.3.5). Genes: pdxH (SAMN04488051_11812, A0A1H4G3P4)
  pyridoxine 5'-phosphate + O2 = pyridoxal 5'-phosphate + H2O2 [RHEA:15149]
  pyridoxamine 5'-phosphate + O2 + H2O = pyridoxal 5'-phosphate + H2O2 + NH4(+) [RHEA:15817]
